UDP-N-acetyl-alpha-D-glucosamine biosynthesis in Photobacterium halotolerans

Class: Nucleotide-sugar biosynthesis. Proteins placed by automatic annotation (unreviewed entries).

Sub-pathway: UDP-N-acetyl-alpha-D-glucosamine from N-acetyl-alpha-D-glucosamine 1-phosphate
Step 1 of 1: UDP-N-acetylglucosamine diphosphorylase (EC 2.7.7.23); glucosamine-1-phosphate N-acetyltransferase (EC 2.3.1.157). Genes: glmU (KY46_18550, A0A0F5V8H1)
  N-acetyl-alpha-D-glucosamine 1-phosphate + UTP + H(+) = UDP-N-acetyl-alpha-D-glucosamine + diphosphate [RHEA:13509]
  alpha-D-glucosamine 1-phosphate + acetyl-CoA = N-acetyl-alpha-D-glucosamine 1-phosphate + CoA + H(+) [RHEA:13725]
